UDP-N-acetyl-alpha-D-glucosamine biosynthesis in Marinitoga hydrogenitolerans DSM 16785

Class: Nucleotide-sugar biosynthesis. Proteins placed by automatic annotation (unreviewed entries).

Sub-pathway: UDP-N-acetyl-alpha-D-glucosamine from N-acetyl-alpha-D-glucosamine 1-phosphate
Step 1 of 1: UDP-N-acetylglucosamine diphosphorylase (EC 2.7.7.23); glucosamine-1-phosphate N-acetyltransferase (EC 2.3.1.157). Genes: glmU (SAMN02745164_00552, A0A1M4TYF7)
  N-acetyl-alpha-D-glucosamine 1-phosphate + UTP + H(+) = UDP-N-acetyl-alpha-D-glucosamine + diphosphate [RHEA:13509]
  alpha-D-glucosamine 1-phosphate + acetyl-CoA = N-acetyl-alpha-D-glucosamine 1-phosphate + CoA + H(+) [RHEA:13725]
